Organism: Marchantia polymorpha
Source: MapMan bin assignment (MapMan store resource 538)

Genes assigned to this bin (1):
- mapoly0129s0038

MapMan bin: RNA processing > RNA modification > tRNA maturation > KEOPS/EKC threonylcarbamoyl-AMP synthase complex > component PCC1
Identifier: 16.2.4.2.4
Parent bin: RNA processing > RNA modification > tRNA maturation > KEOPS/EKC threonylcarbamoyl-AMP synthase complex
